# Arginine biosynthesis - Blautia wexlerae
KEGG pathway bwx00220
Organism: Blautia wexlerae (Prokaryotes > Bacteria > Clostridia > Blautia)
Genes are placed on KEGG's reference pathway by orthology. The organism may not use every step.
Class: Metabolism > Amino acid metabolism

[Ornithine biosynthesis, glutamate => ornithine (module M00028, complete in this genome)]
1. L-Glutamate => N-Acetyl-L-glutamate. Acetyl-CoA + L-Glutamate <=> CoA + N-Acetyl-L-glutamate (R00259, EC 2.3.1.1). Catalysed by glutamate N-acetyltransferase / amino-acid N-acetyltransferase: argJ (NQ550_02395).
2. N-Acetyl-L-glutamate => N-Acetyl-L-glutamate 5-phosphate. ATP + N-Acetyl-L-glutamate <=> ADP + N-Acetyl-L-glutamate 5-phosphate (R02649, EC 2.7.2.8). Catalysed by acetylglutamate kinase: argB (NQ550_02400).
3. N-Acetyl-L-glutamate 5-phosphate => N-Acetyl-L-glutamate 5-semialdehyde. N-Acetyl-L-glutamate 5-semialdehyde + Orthophosphate + NADP+ <=> N-Acetyl-L-glutamate 5-phosphate + NADPH + H+ (R03443, EC 1.2.1.38). Catalysed by N-acetyl-gamma-glutamyl-phosphate reductase: argC (NQ550_02390).
4. N-Acetyl-L-glutamate 5-semialdehyde => N-Acetylornithine. N-Acetylornithine + 2-Oxoglutarate <=> N-Acetyl-L-glutamate 5-semialdehyde + L-Glutamate (R02283, EC 2.6.1.11). Catalysed by acetylornithine/N-succinyldiaminopimelate aminotransferase: NQ550_02405.
5. N-Acetylornithine <=> L-Ornithine. N-Acetylornithine + L-Glutamate <=> L-Ornithine + N-Acetyl-L-glutamate (R02282, EC 2.3.1.35). Catalysed by glutamate N-acetyltransferase / amino-acid N-acetyltransferase: argJ.

[Arginine biosynthesis, ornithine => arginine (module M00844, complete in this genome)]
1. Carbamoyl phosphate + L-Ornithine => L-Citrulline. Carbamoyl phosphate + L-Ornithine <=> Orthophosphate + L-Citrulline (R01398, EC 2.1.3.3). Catalysed by ornithine carbamoyltransferase: argF (NQ550_00445).
2. L-Citrulline + L-Aspartate => N-(L-Arginino)succinate. ATP + L-Citrulline + L-Aspartate <=> AMP + Diphosphate + N-(L-Arginino)succinate (R01954, EC 6.3.4.5). Catalysed by argininosuccinate synthase: NQ550_02385.
3. N-(L-Arginino)succinate => L-Arginine + Fumarate. N-(L-Arginino)succinate <=> Fumarate + L-Arginine (R01086, EC 4.3.2.1). Catalysed by argininosuccinate lyase: argH (NQ550_06675).

[Ornithine-ammonia cycle (module M00978, partly present)]
1. Ammonia => L-Glutamine. ATP + L-Glutamate + Ammonia <=> ADP + Orthophosphate + L-Glutamine (R00253, EC 6.3.1.2). Catalysed by glutamine synthetase: NQ550_06830, NQ550_06900, NQ550_14965.
2. L-Glutamine => Carbamoyl phosphate. 2 ATP + L-Glutamine + HCO3- + H2O <=> 2 ADP + Orthophosphate + L-Glutamate + Carbamoyl phosphate (R00575, EC 6.3.5.5). Catalysed by carbamoyl-phosphate synthase large subunit: carB (NQ550_02865); carbamoyl-phosphate synthase small subunit: NQ550_02860.
3. Carbamoyl phosphate => L-Citrulline. Reaction R01398 (argF), as in step 1 of module M00844.
4. L-Citrulline => N-(L-Arginino)succinate. Reaction R01954 (NQ550_02385), as in step 2 of module M00844.
5. N-(L-Arginino)succinate => L-Arginine. Reaction R01086 (argH), as in step 3 of module M00844.
6. L-Arginine => CO2 + Ammonia. Reaction R13308. No gene is listed for this step.

[Further reactions]
- Ammonia <=> Carbamoyl phosphate. ATP + Ammonia + HCO3- <=> ADP + Carbamoyl phosphate + H2O (R00150, EC 2.7.2.2). Catalysed by carbamate kinase: arcC (NQ550_10875), NQ550_17115.
- L-Glutamate <=> Ammonia. L-Glutamate + NADP+ + H2O <=> 2-Oxoglutarate + Ammonia + NADPH + H+ (R00248, EC 1.4.1.4). Catalysed by glutamate dehydrogenase (NADP+): gdhA (NQ550_11815).
- L-Glutamine => Ammonia. L-Glutamine + H2O <=> L-Glutamate + Ammonia (R00256, EC 6.3.5.5). Catalysed by carbamoyl-phosphate synthase large subunit: carB; carbamoyl-phosphate synthase small subunit: NQ550_02860.
- Urea => Ammonia + HCO3-. Urea + 2 H2O <=> HCO3- + 2 Ammonia (R13420, EC 3.5.1.5). Catalysed by urease subunit alpha: ureC (NQ550_18585); urease subunit beta: ureB (NQ550_18590); urease subunit gamma: ureA (NQ550_18595).
- 2-Oxoglutarate => L-Glutamate. L-Alanine + 2-Oxoglutarate <=> Pyruvate + L-Glutamate (R00258, EC 2.6.1.2). Catalysed by alanine-synthesizing transaminase: NQ550_21660.
- 2-Oxoglutarate => L-Glutamate. L-Aspartate + 2-Oxoglutarate <=> Oxaloacetate + L-Glutamate (R00355, EC 2.6.1.1). Catalysed by aspartate aminotransferase: NQ550_18285.

[Modules complete in this genome]
- Ornithine biosynthesis, glutamate => ornithine (M00028)
- Arginine biosynthesis, ornithine => arginine (M00844)
